Exopolysaccharide biosynthesis - Marinitoga piezophila
KEGG pathway mpz00543
Organism: Marinitoga piezophila (Prokaryotes > Bacteria > Thermotogota > Marinitoga)
Genes are placed on KEGG's reference pathway by orthology. The organism may not use every step.
Class: Metabolism > Glycan biosynthesis and metabolism

[Genes]
* Marpi_1197: glycosyltransferase [K03208]
* Marpi_1346: UDP-N-acetylmuramyl pentapeptide phosphotransferase/UDP-N-acetylglucosamine-1-phosphate transferase [K02851; EC 2.7.8.33, 2.7.8.35]
